RNA biosynthesis > transcriptional regulation > transcription factor (TIFY)
Helianthus annuus, MapMan bin assignment (PLAZA 5.0)

Identifier: 15.5.43
Parent bin: RNA biosynthesis > transcriptional regulation

Genes assigned to this bin (23):
HanXRQChr02g0050641, HanXRQChr04g0094401, HanXRQChr04g0114381, HanXRQChr04g0125901, HanXRQChr06g0168671, HanXRQChr06g0175041, HanXRQChr08g0210081, HanXRQChr08g0212431, HanXRQChr09g0277101, HanXRQChr10g0311841, HanXRQChr11g0324701, HanXRQChr11g0351101, HanXRQChr12g0354451, HanXRQChr12g0360201, HanXRQChr12g0360211, HanXRQChr12g0360231, HanXRQChr12g0360241, HanXRQChr12g0363391, HanXRQChr12g0377791, HanXRQChr13g0402161, HanXRQChr15g0482111, HanXRQChr15g0497141, HanXRQChr17g0567341
